Clusters of the STRING functional association network
Organism: Morganella morganii
Each line gives the genes, then the name.

AMG70309.1, AMG70310.1, dapE, AMG70312.1, ampG, AMG70966.1, AMG70972.1 -> Mixed, incl. ArsC family, and Cobalt ion binding
clpB, grpE, AMG69518.1, AMG69722.1, AMG72265.1, AMG72300.1, htpG, lon, groEL, groES, hslR, hslO, hslU, hslV, dnaK, dnaJ -> Stress response, and ATP-dependent protein folding chaperone
rarD, AMG68953.1, AMG69300.1, AMG69301.1, AMG69303.1 -> Mixed, incl. Integral membrane protein TerC family, and Rhomboid family
clpB, grpE, AMG69722.1, htpG, lon, groEL, groES, hslU, hslV, dnaK, dnaJ -> Stress response, and Proteasome complex
AMG68846.1, AMG68847.1, AMG68848.1, AMG68849.1, AMG69174.1, AMG69258.1, AMG69415.1, AMG69426.1, AMG69427.1, AMG69428.1, AMG69571.1, AMG69573.1, AMG69585.1, AL531_04100, AMG69627.1, AMG69675.1, AMG69757.1, AMG69766.1, AMG69769.1, AMG69956.1, AMG69957.1, AMG69958.1, AMG69959.1, AMG69960.1, AMG69987.1, AMG70012.1, AMG70013.1, AMG70018.1, AMG70024.1, AMG70025.1, AMG70026.1, rob_1, AMG70367.1, AMG70626.1, AL531_09995, AMG72310.1, AMG70650.1, AMG70682.1, AMG70683.1, AMG72312.1, AMG72352.1, AMG71346.1, AMG71347.1, AMG71348.1, AMG71350.1, AMG71650.1, AMG72049.1, AMG72050.1 -> Mixed, incl. Helix_turn_helix, arabinose operon control protein, and N-acetyltransferase activity
AMG68846.1, AMG68847.1, AMG68848.1, AMG68849.1, AMG69174.1, AMG69258.1, AMG69415.1, AMG69571.1, AMG69573.1, AMG69585.1, AL531_04100, AMG69627.1, AMG69675.1, AMG69757.1, AMG69766.1, AMG69769.1, AMG69956.1, AMG69957.1, AMG69958.1, AMG69959.1, AMG69960.1, AMG69987.1, AMG70012.1, AMG70013.1, AMG70018.1, AMG70024.1, AMG70025.1, AMG70026.1, rob_1, AMG70367.1, AMG70626.1, AL531_09995, AMG72310.1, AMG70650.1, AMG70682.1, AMG70683.1, AMG72312.1, AMG71650.1, AMG72049.1, AMG72050.1 -> Mixed, incl. Helix_turn_helix, arabinose operon control protein, and N-acetyltransferase activity
AMG68846.1, AMG68847.1, AMG68848.1, AMG68849.1, AMG69415.1, AMG69585.1, AL531_04100, AMG69627.1, AMG69675.1, AMG69757.1, AMG69766.1, AMG69769.1, AMG70012.1, AMG70013.1, AMG70018.1, rob_1, AMG70367.1, AMG70626.1, AL531_09995, AMG72310.1, AMG70650.1, AMG72312.1, AMG72049.1, AMG72050.1 -> Mixed, incl. Helix_turn_helix, arabinose operon control protein, and DJ-1/PfpI family
AMG69415.1, AMG69585.1, AL531_04100, AMG69627.1, AMG69757.1, AMG70018.1, rob_1, AMG70367.1, AMG72312.1, AMG72049.1, AMG72050.1 -> Helix_turn_helix, arabinose operon control protein
AMG69585.1, AL531_04100, AMG69757.1, AMG70018.1, rob_1, AMG70367.1 -> Helix_turn_helix, arabinose operon control protein
grpE, groEL, groES, dnaK, dnaJ -> ATP-dependent protein folding chaperone, and DnaJ domain
AMG70012.1, AMG70013.1, AL531_09995, AMG72310.1, AMG70650.1 -> Mixed, incl. Caprolactam degradation, and GDSL-like Lipase/Acylhydrolase family
AMG69174.1, AMG69258.1, AMG69571.1, AMG69573.1, AMG69956.1, AMG69957.1, AMG69958.1, AMG69959.1, AMG69960.1, AMG69987.1, AMG70024.1, AMG70025.1, AMG70026.1, AMG70682.1, AMG70683.1, AMG71650.1 -> Mixed, incl. N-acetyltransferase activity, and Polymer-forming cytoskeletal
AMG69174.1, AMG69960.1, AMG69987.1, AMG70024.1, AMG70025.1, AMG70026.1 -> Mixed, incl. Peptidyl-serine acetylation, and EamA domain
AMG69571.1, AMG69573.1, AMG69956.1, AMG69957.1, AMG69958.1, AMG69959.1, AMG71650.1 -> Mixed, incl. Secreted, and GNAT domain
AMG72352.1, AMG71346.1, AMG71347.1, AMG71348.1, AMG71350.1 -> Mixed, incl. WYL domain, and DNA methylation on cytosine
AMG69582.1, AMG69583.1, AMG69584.1, AMG72235.1, AL531_05100, ygaZ_2, AMG69765.1, AMG69986.1, AMG70644.1, AMG70645.1, AMG70646.1, AMG70647.1, AMG71705.1, AMG71706.1, AMG71836.1, AMG71837.1, AMG71838.1, AMG71934.1, AMG71935.1, AMG71998.1 -> Mixed, incl. Acetyltransferase (GNAT) domain, and Helix-turn-helix XRE-family like proteins
AL531_05100, ygaZ_2, AMG69765.1, AMG69986.1, AMG70644.1, AMG70645.1, AMG70646.1, AMG70647.1, AMG71836.1, AMG71837.1, AMG71838.1, AMG71934.1, AMG71935.1 -> Mixed, incl. Helix-turn-helix XRE-family like proteins, and AzlC protein
AL531_05100, ygaZ_2, AMG69765.1, AMG69986.1, AMG71934.1, AMG71935.1 -> Mixed, incl. AzlC protein, and Branched-chain amino acid transport, AzlD
AMG69279.1, AMG69280.1, AMG69622.1, AMG69623.1, AMG69624.1, AMG69625.1, AMG69626.1, AMG69628.1, AMG69672.1, AMG69673.1, AMG69674.1, AMG69827.1, AL531_05855, AL531_06155, AMG69955.1, AMG70550.1, AMG70551.1, AMG70640.1, AMG70695.1, AMG70696.1, AL531_13315, AL531_13350, AMG72351.1, AMG71327.1, AMG71328.1, AMG72365.1, AMG71957.1, AMG71958.1, AMG71960.1, AMG72134.1 -> Mixed, incl. Listeria monocytogenes entry into host cells, and Heme catabolic process
AMG69622.1, AMG69623.1, AMG69624.1, AMG69625.1, AMG69626.1, AMG69628.1, AMG69827.1, AL531_05855, AL531_06155, AMG69955.1, AMG70550.1, AMG70551.1, AMG70640.1, AMG70695.1, AMG70696.1, AL531_13315, AL531_13350, AMG72134.1 -> Mixed, incl. Listeria monocytogenes entry into host cells, and Heme catabolic process
AMG69622.1, AMG69623.1, AMG69624.1, AMG69625.1, AMG69626.1, AMG69628.1, AMG69827.1, AL531_05855, AMG70640.1, AMG70695.1, AMG70696.1, AL531_13315, AL531_13350 -> Listeria monocytogenes entry into host cells, and Heme catabolic process
AMG69624.1, AMG69625.1, AMG69626.1, AMG69628.1, AMG69827.1 -> Listeria monocytogenes entry into host cells, and Response to antibiotic
AMG69622.1, AMG69623.1, AMG70695.1, AMG70696.1, AL531_13315 -> Heme catabolic process, and Helix_turn_helix, Arsenical Resistance Operon Repressor
AMG69279.1, AMG69280.1, AMG72351.1, AMG71327.1, AMG71328.1, AMG72365.1 -> Mixed, incl. Peptidase dimerisation domain, and Alkaloid catabolic process
AMG69318.1, AMG69417.1, AMG69418.1, AMG69419.1, AMG69420.1, AMG69421.1, AMG69422.1, AMG70317.1, AMG70318.1, AMG72288.1, hisN, AMG70321.1, speG, potE, speB, speA, AMG70786.1, AL531_15980 -> Mixed, incl. Arginine and proline metabolism, and rRNA catabolic process
AMG69318.1, AMG69417.1, AMG69418.1, AMG69419.1, AMG69420.1, AMG69421.1, AMG69422.1, speG, potE, speB, speA, AMG70786.1 -> Mixed, incl. Arginine and proline metabolism, and Steroid metabolic process
AMG69318.1, AMG69420.1, speG, potE, speB, speA -> Arginine and proline metabolism
AMG69417.1, AMG69418.1, AMG69419.1, AMG69421.1, AMG69422.1 -> Mixed, incl. Steroid metabolic process, and Carbon-nitrogen hydrolase
AMG70317.1, AMG70318.1, AMG72288.1, hisN, AMG70321.1, AL531_15980 -> Mixed, incl. rRNA catabolic process, and Inositol monophosphatase-like
gcvA_4, AMG69063.1, AMG69106.1, AMG69107.1, AMG69156.1, AMG69157.1, AMG69159.1, AMG69228.1, AMG72223.1, AMG69423.1, AMG69643.1, ybbH_1, AMG69962.1, dmlR_7, AMG70009.1, AMG70046.1, AMG70070.1, cysB, nhaB, AMG70192.1, AMG70193.1, AMG70194.1, lrhA, AMG70442.1, AMG70564.1, AMG70634.1, AMG70692.1, AMG70777.1, AMG70778.1, budC, AMG70823.1, AMG70824.1, AMG71318.1, AMG71319.1, AMG71320.1, AMG71476.1, hdfR, glpG, glpR_1, cysB-2, slmA, oxyR, AMG71861.1, AMG72063.1, nhaA, nhaR -> Mixed, incl. LysR substrate binding domain, and Helix-turn-helix domain, rpiR family
gcvA_4, AMG69063.1, AMG69106.1, AMG69107.1, AMG69228.1, AMG72223.1, AMG69423.1, AMG69643.1, ybbH_1, dmlR_7, AMG70009.1, AMG70046.1, AMG70070.1, cysB, nhaB, AMG70192.1, AMG70193.1, AMG70194.1, lrhA, AMG70442.1, AMG70564.1, AMG70692.1, AMG70777.1, AMG70778.1, budC, AMG70823.1, AMG70824.1, AMG71318.1, AMG71319.1, AMG71320.1, hdfR, cysB-2, oxyR, AMG71861.1, AMG72063.1, nhaA, nhaR -> LysR substrate binding domain, and Helix-turn-helix domain, rpiR family
gcvA_4, AMG69063.1, AMG69106.1, AMG69107.1, AMG69228.1, AMG72223.1, AMG69423.1, AMG69643.1, dmlR_7, AMG70009.1, AMG70046.1, AMG70070.1, cysB, AMG70192.1, AMG70193.1, AMG70194.1, lrhA, AMG70442.1, AMG70564.1, AMG70692.1, AMG70777.1, AMG70778.1, budC, AMG70823.1, AMG70824.1, AMG71318.1, AMG71319.1, AMG71320.1, hdfR, cysB-2, oxyR -> LysR substrate binding domain, and Fic/DOC family
gcvA_4, AMG69063.1, AMG69106.1, AMG69107.1, AMG69228.1, AMG72223.1, AMG69423.1, AMG69643.1, dmlR_7, AMG70009.1, AMG70046.1, AMG70070.1, cysB, AMG70192.1, AMG70193.1, AMG70194.1, lrhA, AMG70442.1, AMG70564.1, AMG70692.1, AMG70823.1, AMG70824.1, hdfR, cysB-2, oxyR -> LysR substrate binding domain
gcvA_4, AMG69063.1, AMG69106.1, AMG69107.1, AMG69228.1, AMG72223.1, AMG69423.1, AMG69643.1, dmlR_7, AMG70009.1, AMG70046.1, lrhA, AMG70442.1, AMG70564.1, AMG70692.1, AMG70823.1, AMG70824.1, hdfR, cysB-2, oxyR -> LysR substrate binding domain
gcvA_4, AMG69063.1, AMG69106.1, AMG69107.1, AMG69228.1, AMG72223.1, AMG69423.1, AMG69643.1, AMG70009.1, AMG70046.1, lrhA, AMG70564.1, AMG70692.1, hdfR -> LysR substrate binding domain
AMG69063.1, AMG72223.1, AMG69643.1, AMG70564.1, hdfR -> Bacterial regulatory helix-turn-helix protein, lysR family
gcvA_4, AMG69107.1, AMG70009.1, lrhA, AMG70692.1 -> LysR substrate binding domain
ybbH_1, nhaB, AMG71861.1, AMG72063.1, nhaA, nhaR -> Helix-turn-helix domain, rpiR family, and Antiport
AMG69156.1, AMG69157.1, AMG69159.1, glpG, glpR_1 -> Mixed, incl. DeoR-type HTH domain, and Peptidyl-lysine acetylation
AMG69369.1, AMG69795.1, AMG69796.1, AMG69797.1, AMG70776.1, AMG70851.1, allS_1, AMG71068.1, AMG71625.1, AMG72088.1 -> Oxidoreductase activity, acting on single donors with incorporation of molecular oxygen, and Uracil catabolic process
